Organism: Gluconacetobacter takamatsuzukensis. Proteins placed by automatic annotation (unreviewed entries).

Sub-pathway: AMP from ADP
Step 1 of 1: adenylate kinase (EC 2.7.4.3). Genes: adk (HLH27_08490, A0A7W4KDP5)
  AMP + ATP = 2 ADP [RHEA:12973]

Sub-pathway: AMP from adenine
Step 1 of 1: adenine phosphoribosyltransferase (EC 2.4.2.7). Genes: apt (HLH27_03320, A0A7W4KBU9)
  AMP + diphosphate = 5-phospho-alpha-D-ribose 1-diphosphate + adenine [RHEA:16609]

Pathway: AMP biosynthesis via salvage pathway (purine metabolism) in Gluconacetobacter takamatsuzukensis.
